Pathway: Pyruvate metabolism - Dietzia kunjamensis
KEGG pathway dkn00620
Organism: Dietzia kunjamensis (Prokaryotes > Bacteria > Actinomycetota > Dietzia)
Derived from the reference map by orthology, which does not show that the pathway is active here.
Class: Metabolism > Carbohydrate metabolism

## Pyruvate oxidation, pyruvate => acetyl-CoA (module M00307, complete in this genome)
(1) Pyruvate + Thiamin diphosphate => 2-(alpha-Hydroxyethyl)thiamine diphosphate. Pyruvate + Thiamin diphosphate <=> 2-(alpha-Hydroxyethyl)thiamine diphosphate + CO2 (R00014, EC 1.2.4.1). Catalysed by pyruvate dehydrogenase E1 component: aceE (NHB83_05805).
(2) 2-(alpha-Hydroxyethyl)thiamine diphosphate + Enzyme N6-(lipoyl)lysine <=> [Dihydrolipoyllysine-residue acetyltransferase] S-acetyldihydrolipoyllysine + Thiamin diphosphate (R03270, EC 1.2.4.1). Catalysed by pyruvate dehydrogenase E1 component: aceE.
(3) [Dihydrolipoyllysine-residue acetyltransferase] S-acetyldihydrolipoyllysine <=> Acetyl-CoA + Enzyme N6-(dihydrolipoyl)lysine. Acetyl-CoA + Enzyme N6-(dihydrolipoyl)lysine <=> CoA + [Dihydrolipoyllysine-residue acetyltransferase] S-acetyldihydrolipoyllysine (R02569, EC 2.3.1.12). Catalysed by pyruvate dehydrogenase E2 component (dihydrolipoyllysine-residue acetyltransferase): sucB (NHB83_05955).
* Alternative to steps 1-3: Pyruvate => Acetyl-CoA. Pyruvate + CoA + NAD+ <=> Acetyl-CoA + CO2 + NADH + H+ (R00209, EC 1.2.1.104). Catalysed by pyruvate dehydrogenase E1 component: aceE; dihydrolipoyl dehydrogenase: lpdA (NHB83_14090); pyruvate dehydrogenase E2 component (dihydrolipoyllysine-residue acetyltransferase): sucB. Alternatively: 2 Reduced ferredoxin + Acetyl-CoA + CO2 + 2 H+ <=> 2 Oxidized ferredoxin + Pyruvate + CoA (R01196, EC 1.2.7.11). Catalysed by 2-oxoglutarate/2-oxoacid ferredoxin oxidoreductase subunit alpha: NHB83_02390; 2-oxoglutarate/2-oxoacid ferredoxin oxidoreductase subunit beta: NHB83_02385.
(4) Enzyme N6-(dihydrolipoyl)lysine <=> Enzyme N6-(lipoyl)lysine. Enzyme N6-(dihydrolipoyl)lysine + NAD+ <=> Enzyme N6-(lipoyl)lysine + NADH + H+ (R07618, EC 1.8.1.4). Catalysed by dihydrolipoyl dehydrogenase: lpdA.

## Phosphate acetyltransferase-acetate kinase pathway, acetyl-CoA => acetate (module M00579, complete in this genome)
(1) Acetyl-CoA <=> Acetyl phosphate. Acetyl-CoA + Orthophosphate <=> CoA + Acetyl phosphate (R00230, EC 2.3.1.8). Catalysed by phosphate acetyltransferase: pta (NHB83_14330).
(2) Acetyl phosphate <=> Acetate. ATP + Acetate <=> ADP + Acetyl phosphate (R00315, EC 2.7.2.1). Catalysed by acetate kinase: NHB83_14325.

## CAM (Crassulacean acid metabolism), dark (module M00168, complete in this genome)
(1) Phosphoenolpyruvate + CO2 => Oxaloacetate. Orthophosphate + Oxaloacetate <=> H2O + Phosphoenolpyruvate + CO2 (R00345, EC 4.1.1.31). Catalysed by phosphoenolpyruvate carboxylase: ppc (NHB83_00595).
(2) Oxaloacetate <=> (S)-Malate. (S)-Malate + NAD+ <=> Oxaloacetate + NADH + H+ (R00342, EC 1.1.1.37). Catalysed by malate dehydrogenase: NHB83_05230.

## Further reactions
* Pyruvate <=> Phosphoenolpyruvate. ATP + Pyruvate + H2O <=> AMP + Phosphoenolpyruvate + Orthophosphate (R00199, EC 2.7.9.2). Catalysed by pyruvate, water dikinase: ppsA (NHB83_14725).
* Phosphoenolpyruvate => Pyruvate. ATP + Pyruvate <=> ADP + Phosphoenolpyruvate (R00200, EC 2.7.1.40). Catalysed by pyruvate kinase: pyk (NHB83_06635).
* Acetyl phosphate => Acetate. Acetyl phosphate + H2O <=> Acetate + Orthophosphate (R00317, EC 3.6.1.7). Catalysed by acylphosphatase: NHB83_08805.
* Acetate <=> Acetyl adenylate. ATP + Acetate <=> Diphosphate + Acetyl adenylate (R00316, EC 6.2.1.1). Catalysed by acetyl-CoA synthetase: acs (NHB83_02310), NHB83_03370, NHB83_12015, NHB83_13495.
* Acetyl adenylate <=> Acetyl-CoA. Acetyl adenylate + CoA <=> AMP + Acetyl-CoA (R00236, EC 6.2.1.1). Catalysed by acetyl-CoA synthetase: acs, NHB83_03370, NHB83_12015, NHB83_13495.
* Acetyl-CoA => Acetoacetyl-CoA. 2 Acetyl-CoA <=> CoA + Acetoacetyl-CoA (R00238, EC 2.3.1.16, 2.3.1.9). Catalysed by acetyl-CoA C-acetyltransferase: NHB83_03160, NHB83_03670, NHB83_05205, NHB83_09165, NHB83_09905, NHB83_09910, NHB83_10095, NHB83_14740; acetyl-CoA acyltransferase: NHB83_16715.
* Acetyl-CoA => (S)-Malate. (S)-Malate + CoA <=> Acetyl-CoA + H2O + Glyoxylate (R00472, EC 2.3.3.9). Catalysed by malate synthase: NHB83_08385.
* Pyruvate => Acetate. Pyruvate + Ubiquinone + H2O <=> Acetate + Ubiquinol + CO2 (R03145, EC 1.2.5.1). Catalysed by pyruvate dehydrogenase (quinone): NHB83_11000.
* Acetate <=> Acetyl-CoA. Succinyl-CoA + Acetate <=> Acetyl-CoA + Succinate (R10343, EC 2.8.3.18). Catalysed by succinyl-CoA:acetate CoA-transferase: NHB83_11975.
* Acetyl-CoA => Malonyl-CoA. ATP + Acetyl-CoA + HCO3- <=> ADP + Orthophosphate + Malonyl-CoA (R00742, EC 6.4.1.2). Catalysed by acetyl-CoA carboxylase biotin carboxyl carrier protein: NHB83_04500; acetyl-CoA/propionyl-CoA/long-chain acyl-CoA carboxylase, biotin carboxylase, biotin carboxyl carrier protein: NHB83_04295; acetyl-CoA/propionyl-CoA carboxylase carboxyl transferase subunit: NHB83_05785.
* Acetyl-CoA => alpha-Isopropylmalate. alpha-Isopropylmalate + CoA <=> Acetyl-CoA + 3-Methyl-2-oxobutanoic acid + H2O (R01213, EC 2.3.3.13). Catalysed by 2-isopropylmalate synthase: leuA (NHB83_01875).
* Phosphoenolpyruvate => Pyruvate. Nucleoside triphosphate + Pyruvate <=> NDP + Phosphoenolpyruvate (R02320, EC 2.7.1.40). Catalysed by pyruvate kinase: pyk.
* Oxaloacetate <=> Phosphoenolpyruvate. GTP + Oxaloacetate <=> GDP + Phosphoenolpyruvate + CO2 (R00431, EC 4.1.1.32). Catalysed by phosphoenolpyruvate carboxykinase (GTP): NHB83_15060.
* Oxaloacetate <=> Phosphoenolpyruvate. ITP + Oxaloacetate <=> IDP + Phosphoenolpyruvate + CO2 (R00726, EC 4.1.1.32). Catalysed by phosphoenolpyruvate carboxykinase (GTP): NHB83_15060.
* (S)-Malate <=> Fumarate. (S)-Malate <=> Fumarate + H2O (R01082, EC 4.2.1.2). Catalysed by fumarate hydratase, class I: NHB83_09605; fumarate hydratase, class II: NHB83_09890.
* (S)-Malate <=> Oxaloacetate. (S)-Malate + FAD <=> Oxaloacetate + FADH2 (R01257, EC 1.1.5.4). Catalysed by malate dehydrogenase (quinone): mqo (NHB83_08600).
* (S)-Lactate => Acetate. (S)-Lactate + Oxygen <=> Acetate + CO2 + H2O (R00319, EC 1.13.12.4). Catalysed by lactate 2-monooxygenase: NHB83_10925.
* (S)-Lactate <=> Pyruvate. (S)-Lactate + NAD+ <=> Pyruvate + NADH + H+ (R00703, EC 1.1.1.27). Catalysed by L-lactate dehydrogenase: NHB83_04030.
* Ethanol <=> Acetaldehyde. Ethanol + NADP+ <=> Acetaldehyde + NADPH + H+ (R00746, EC 1.1.1.2). Catalysed by alcohol dehydrogenase (NADP+): NHB83_00700.
* Acetaldehyde <=> Acetyl-CoA. Acetaldehyde + CoA + NAD+ <=> Acetyl-CoA + NADH + H+ (R00228, EC 1.2.1.10). Catalysed by acetaldehyde dehydrogenase: NHB83_02945.
* Acetaldehyde <=> Acetate. Acetaldehyde + NAD+ + H2O <=> Acetate + NADH + H+ (R00710, EC 1.2.1.3). Catalysed by aldehyde dehydrogenase (NAD+): NHB83_04620, NHB83_12065, NHB83_15080.
* Acetaldehyde <=> Acetate. Acetaldehyde + NADP+ + H2O <=> Acetate + NADPH + H+ (R00711, EC 1.2.1.-). Catalysed by aldehyde dehydrogenase: NHB83_01045.
* Ethanol <=> Acetaldehyde. Ethanol + NAD+ <=> Acetaldehyde + NADH + H+ (R00754, EC 1.1.1.1). Catalysed by alcohol dehydrogenase, propanol-preferring: NHB83_13040.
* (R)-S-Lactoylglutathione => (R)-Lactate. (R)-S-Lactoylglutathione + H2O <=> Glutathione + (R)-Lactate (R01736, EC 3.1.2.6). Catalysed by hydroxyacylglutathione hydrolase: NHB83_08070.

## Modules complete in this genome
* Phosphate acetyltransferase-acetate kinase pathway, acetyl-CoA => acetate (M00579)
* CAM (Crassulacean acid metabolism), dark (M00168)
* Pyruvate oxidation, pyruvate => acetyl-CoA (M00307)
